Calvin cycle in Paramagnetospirillum caucaseum

Class: Carbohydrate biosynthesis. Proteins placed by automatic annotation (unreviewed entries).

Member: fructose-bisphosphate aldolase (EC 4.1.2.13). Genes: H261_00225 (M3AGG3)
  beta-D-fructose 1,6-bisphosphate = D-glyceraldehyde 3-phosphate + dihydroxyacetone phosphate [RHEA:14729]
